pyruvate decarboxylation to acetyl CoA

Organism: Miscanthus sinensis
Source: MsinensisCyc enzyme list, placed on PMN pathways by enzyme name (computationally predicted pathway/genome database)

Reactions in order:
1. coenzyme A + a [pyruvate dehydrogenase E2 protein] N6-S-acetyldihydrolipoyl-L-lysine => acetyl-CoA + a [pyruvate dehydrogenase E2 protein] N6-dihydrolipoyl-L-lysine (EC 2.3.1.12; RXN0-1133)
   enzyme: lipoate acetyltransferase, encoded by Misin15G058400, Misin02G025200, Misin07G094000, Misin08G078700, Misin04G181700, Misin03G169600, Misin01G039600, Misin13G111100, Misin14G056400, Misin07G305800
   follows step 3
2. a [pyruvate dehydrogenase E2 protein] N6-dihydrolipoyl-L-lysine + NAD+ => a [pyruvate dehydrogenase E2 protein] N6-lipoyl-L-lysine + NADH + H+ (EC 1.8.1.4; RXN0-1132)
   enzyme: dihydrolipoamide dehydrogenase, encoded by Misin16G060400, Misin06G135600, Misin05G146600, Misin05G148700, Misin17G065700, Misin17G068000, Misin16G077600
3. pyruvate + a [pyruvate dehydrogenase E2 protein] N6-lipoyl-L-lysine + H+ => a [pyruvate dehydrogenase E2 protein] N6-S-acetyldihydrolipoyl-L-lysine + CO2 (EC 1.2.4.1; RXN0-1134)
   enzyme: pyruvate:[dihydrolipoyllysine-residue acetyltransferase]-lipoyllysine 2-oxidoreductase, encoded by Misin18G109800, Misin07G486500, Misin12G016500, Misin12G052200, Misin02G132300, Misin15G185100, Misin02G156800, Misin08G277900, Misin01G135100, Misin04G242700, Misin19G122500, Misin03G221000, Misin14G165500, Misin13G167500, Misin07G264600, Misin11G007400

Genes (33): Misin15G058400, Misin02G025200, Misin07G094000, Misin08G078700, Misin04G181700, Misin03G169600, Misin01G039600, Misin13G111100, Misin14G056400, Misin07G305800, Misin16G060400, Misin06G135600, Misin05G146600, Misin05G148700, Misin17G065700, Misin17G068000, Misin16G077600, Misin18G109800, Misin07G486500, Misin12G016500, Misin12G052200, Misin02G132300, Misin15G185100, Misin02G156800, Misin08G277900, Misin01G135100, Misin04G242700, Misin19G122500, Misin03G221000, Misin14G165500, Misin13G167500, Misin07G264600, Misin11G007400

Identifier: PYRUVDEHYD-PWY
Synonyms: pyruvate dehydrogenase complex; acetyl-CoA biosynthesis I (pyruvate dehydrogenase complex); pyruvic acid decarboxylation to acetyl CoA; pyruvate dehydrogenase system
Pathway class: Acetyl-CoA Biosynthesis; Carboxylic Acid Degradation
Part of: superpathway of acetyl-CoA biosynthesis; superpathway of cytosolic glycolysis (plants), pyruvate dehydrogenase and TCA cycle
Linked pathways: pyruvate -> Glycolysis; acetyl-CoA -> TCA cycle
Evidence in the reference record: experimental

Summary (from the reference record of this pathway):
General Information: 2-Oxo acid dehydrogenase complexes convert 2-oxo acids to the corresponding acyl-CoA derivatives in an irreversible reaction. Five members of this family are known at present, including the pyruvate dehydrogenase complex, the 2-oxoglutarate dehydrogenase complex, the branched-chain α-keto acid dehydrogenase complex, the glycine dehydrogenase complex, and the acetoin dehydrogenase complex. The 2-oxo acid dehydrogenase complexes share a common structure. They consist of three main components, namely a 2-oxo acid dehydrogenase (E1), a dihydrolipoamide acyltransferase (E2), and dihydrolipoamide dehydrogenase (E3). Plants have two forms of pyruvate dehydrogenase complex, one in the plastid and the other in the mitochondrion. The two complexes have distinct physiological roles. The plastid pyruvate dehydrogenase complex provides the main acetyl-CoA source for de novo fatty acid biosynthesis (fatty acid biosynthesis initiation I). The mitochondrial complex provides acetyl-CoA for the TCA cycle II (plants and fungi) cycle and NADH for oxidative phosphorylation. Both complexes are feedback inhibited by acetyl-CoA and NADH. However the two complexes differ in other aspects of enzyme characteristics. The mitochondrial complex but not the plastid one is regulated by phosphorylation. The plastid complex requires higher Mg2+ concentration and more alkaline pH for maximal enzyme activity [PMID 12631264].
